L-isoleucine biosynthesis in Halosimplex litoreum

Class: Amino-acid biosynthesis. Proteins placed by automatic annotation (unreviewed entries).

Sub-pathway: L-isoleucine from 2-oxobutanoate
Step 1 of 4: acetolactate synthase (EC 2.2.1.6). Genes: ilvB (I7X12_00200, A0A7T3FYQ9)
  2 pyruvate + H(+) = (2S)-2-acetolactate + CO2 [RHEA:25249]
Step 2 of 4: ketol-acid reductoisomerase (NADP(+)) (EC 1.1.1.86); ketol-acid reductoisomerase [NAD(P)(+)] (EC 1.1.1.383); ketol-acid reductoisomerase (NAD(+)) (EC 1.1.1.382). Genes: ilvC (I7X12_00190, A0A7T3KVR2)
  (2R)-2,3-dihydroxy-3-methylbutanoate + NADP(+) = (2S)-2-acetolactate + NADPH + H(+) [RHEA:22068]
  (2R,3R)-2,3-dihydroxy-3-methylpentanoate + NADP(+) = (S)-2-ethyl-2-hydroxy-3-oxobutanoate + NADPH + H(+) [RHEA:13493]
  (2R)-2,3-dihydroxy-3-methylbutanoate + NAD(+) = (2S)-2-acetolactate + NADH + H(+) [RHEA:30627]
Step 3 of 4: dihydroxy-acid dehydratase (EC 4.2.1.9). Genes: ilvD (I7X12_09565, A0A7U3WBT8)
  (2R)-2,3-dihydroxy-3-methylbutanoate = 3-methyl-2-oxobutanoate + H2O [RHEA:24809]
  (2R,3R)-2,3-dihydroxy-3-methylpentanoate = (S)-3-methyl-2-oxopentanoate + H2O [RHEA:27694]
Step 4 of 4: branched-chain-amino-acid transaminase (EC 2.6.1.42). Genes: ilvE (I7X12_10785, A0A7T3FV16)
  L-leucine + 2-oxoglutarate = 4-methyl-2-oxopentanoate + L-glutamate [RHEA:18321]
  L-valine + 2-oxoglutarate = 3-methyl-2-oxobutanoate + L-glutamate [RHEA:24813]
  L-isoleucine + 2-oxoglutarate = (S)-3-methyl-2-oxopentanoate + L-glutamate [RHEA:24801]

Not placed at a step:
Other members. Genes: ilvN (I7X12_00195, A0A7U3WBJ3)
